UDP-alpha-D-glucuronate biosynthesis in Geovibrio thiophilus

Class: Nucleotide-sugar biosynthesis. Proteins placed by automatic annotation (unreviewed entries).

Sub-pathway: UDP-alpha-D-glucuronate from UDP-alpha-D-glucose
Step 1 of 1: UDP-glucose 6-dehydrogenase (EC 1.1.1.22). Genes: EP073_00330 (A0A410JUN6)
  UDP-alpha-D-glucose + 2 NAD(+) + H2O = UDP-alpha-D-glucuronate + 2 NADH + 3 H(+) [RHEA:23596]
